Regulon: Bv1_018470_kcda targets
Species: Beta vulgaris
Database: PlantRegMap
Method: promoter scan with the factor's binding motif, no further support

Genes with the motif in their promoter (461):
Bv4_086151z1073, Bv9_205800_nsqu, Bv2_046471z633, Bv7_162720_rdef, Bv8_186000_dpty, Bv7_176330_yoqe, Bv7_178570_rwjz, Bv_042001z8305, Bv3_057210_exji, Bv6_144300_miye, Bv5_105450_doha, Bv4_075830_hfom, Bv_040491z7418, Bv5_106250_gkpo, Bv_002850_jxgu, Bv6_149180_wsdz, Bv7_172020_nuoh, Bv3_058570_mnne, Bv7_175470_rtfm, Bv_023981z2041, Bv8_191020_tfsc, Bv8_198960_wwzw, Bv4_084511z1031, Bv7_177240_zgpm, Bv1_003990_oekn,
Bv3_068890_oryo, Bv6_149291z2178, Bv6_147490_ciza, Bv8_188560_unzu, Bv4_071170_rsqu, Bv5_112711z1584, Bv8_190510_hnhm, Bv4_077320_fhcp, Bv1_019580_ydoq, Bv1_013580_kctj, Bv1_021220_mkiz, Bv9_221890_dfpa, Bv7_176260_mhpj, Bv_002071z66, Bv_032561z4123, Bv6_137741z1839, Bv_036701z5636, Bv5_123380_anse, Bv9_210950_iapk, Bv2_038250_pfjr, Bv5_109360_mnjm, Bv6_151360_rosm, Bv6_144470_muac, Bv1_011280_pxii, Bv_029421z3243,
Bv2_044031z592, Bv6_141730_wswo, Bv8_199590_wegn, Bv1_010060_fckj, Bv_014230_iurc, Bv3_066030_zyxf, Bv4_075580_fusw, Bv6_128820_ufoz, Bv5_123280_czki, Bv2_036120_ipjc, Bv6_145390_rsej, Bv7_180490_qzij, Bv6_127970_uxkw, Bv1_002520_txed, Bv5_118320_zcmy, Bv7_161450_dxky, Bv6_141780_zqmu, Bv5_126030_saqg, Bv4_081150_keky, Bv_016830_audr, Bv8_183770_ezfz, Bv7_167471z2553, Bv1_021270_jkax, Bv_003910_ajgu, Bv4_079911z962,
Bv2_037430_ypnh, Bv6_138190_geph, Bv5_115670_jkio, Bv8_182880_zmrg, Bv6_139460_qytc, Bv6_130450_umcu, Bv7_173530_pcdi, Bv4_093580_cxww, Bv6_147460_qofw, Bv1_010920_pamq, Bv7_177381z2625, Bv_015790_wmro, Bv7_169670_rimr, Bv7_175760_ijdh, Bv_019571z1213, Bv9_209300_zauz, Bv2_039391z519, Bv5_125410_knsa, Bv2_031280_uige, Bv6_141250_hkmu, Bv2_030170_sshk, Bv4_084371z1024, Bv9_205410_fkcd, Bv5_113361z1607, Bv6_149020_tdds,
Bv3_050730_pwik, Bv9_222910_gqdw, Bv8_198250_iuuu, Bv_037021z5755, Bv5_109710_mfgh, Bv8_194040_zfog, Bv7_167270_siem, Bv7_175420_fmpw, Bv7_174790_eqkf, Bv4_093300_qxwj, Bv_038611z6511, Bv_037551z6016, Bv7_178050_meus, Bv3_053620_gntg, Bv7_169650_xmjj, Bv8_183840_ygjh, Bv5_104911z1357, Bv7_161130_nget, Bv_000670_mfgu, Bv7_177381z2627, Bv7_158290_kdcg, Bv8_191780_xjma, Bv7_178750_hyug, Bv6_130140_jdqp, Bv7_166821z2531,
Bv8_187690_rjam, Bv8_183730_khaj, Bv3_056520_mqpy, Bv8_195320_kxjp, Bv5_119860_yrix, Bv1_003310_oefn, Bv5_126450_aynx, Bv3_067240_pzis, Bv7_178741z2651, Bv3_055410_ufzo, Bv_022751z1785, Bv8_199660_nhpk, Bv3_048450_nefc, Bv8_195380_eoud, Bv_042161z8461, Bv4_088320_fwja, Bv5_114420_kcwp, Bv_015850_roze, Bv9_206980_zzcc, Bv5_104990_sqjs, Bv8_188421z2832, Bv9_208260_etyd, Bv_041521z7983, Bv4_079740_muyi, Bv1_007380_taoh,
Bv9_224260_paaa, Bv5_097840_nwyy, Bv5_101010_ourf, Bv9_223950_yrns, Bv_034431z4778, Bv7_164390_fxcc, Bv7_175770_ufry, Bv6_134500_ptzs, Bv7_175310_infp, Bv_012480_pxer, Bv6_144291z2053, Bv8_189520_xuyr, Bv_037471z5994, Bv8_182890_ghwm, Bv_040511z7447, Bv_002151z68, Bv_042111z8425, Bv3_068040_epjf, Bv8_182430_wwwi, Bv6_148730_ujrk, Bv9_211250_pdnk, Bv7_173850_qioi, Bv_008520_xfex, Bv9_216420_cpor, Bv8_186621z2745,
Bv_027041z2673, Bv4_093041z1173, Bv8_189340_keyu, Bv4_075590_aumr, Bv5_109840_tuqj, Bv4_095870_xpij, Bv5_104900_ghsa, Bv_001871z54, Bv4_087500_rfpx, Bv9_222601z3334, Bv_026901z2649, Bv3_052390_txye, Bv_009990_ymnm, Bv8_195870_rfyd, Bv_018431z959, Bv3_048880_oeik, Bv2_042970_wmip, Bv4_077010_eogr, Bv1_004550_iyof, Bv6_150980_eodk, Bv3_058810_ycxy, Bv9_221070_tswg, Bv1_020691z260, Bv_013550_czrc, Bv_005110_zhcu,
Bv5_100520_swse, Bv5_105030_epem, Bv5_110231z1481, Bv_009460_xahe, Bv5_118690_qeox, Bv2_037170_kqeg, Bv9_210311z3229, Bv6_137891z1843, Bv2_045890_gefx, Bv9_221420_ohea, Bv3_057020_mahi, Bv2_043910_atme, Bv5_116640_wfig, Bv2_028081z337, Bv2_036570_mwnn, Bv2_028070_uprf, Bv7_180430_xgsf, Bv_000700_esmt, Bv_037401z5952, Bv6_135750_rfqt, Bv3_063470_oydq, Bv9_216920_hwem, Bv7_176610_wytg, Bv_009490_hueo, Bv6_144960_eptf,
Bv7_166160_hftr, Bv7_169630_gsed, Bv4_085100_icqj, Bv_040470_tfrd, Bv5_124400_fpqe, Bv9_209240_nxdc, Bv2_045660_ctpn, Bv4_090020_kuon, Bv9_216960_wegx, Bv6_142371z1967, Bv7_171880_cjsp, Bv_025671z2361, Bv3_069670_rpto, Bv5_111290_fcct, Bv9_225910_hhwt, Bv1_008450_wfuk, Bv8_196261z2938, Bv1_004840_ckcj, Bv5_108850_zwnq, Bv2_036751z406, Bv2_045640_ehzx, Bv7_177910_cdct, Bv2_025210_soor, Bv_038410_dmxk, Bv5_111500_qset,
Bv8_201060_epwr, Bv_034801z4876, Bv3_049310_eccy, Bv2_032040_zqfw, Bv4_076440_iwyj, Bv1_005350_tmun, Bv3_053960_gwqm, Bv5_105611z1361, Bv5_107900_ceni, Bv9_209310_dsux, Bv5_108200_trsa, Bv_029460_yrha, Bv6_135590_xnqy, Bv5_113600_jmim, Bv3_058220_wpfa, Bv3_065790_nxca, Bv4_081130_jiwt, Bv9_205310_zyqz, Bv1_006690_gcmj, Bv8_182470_rroc, Bv4_093880_ywrx, Bv8_200410_usng, Bv_034281z4743, Bv_028241z2957, Bv5_122640_ajch,
Bv6_152620_itfs, Bv_039641z6972, Bv4_083220_jyko, Bv6_151560_tgpf, Bv5_115460_irxd, Bv_029860_icop, Bv5_121670_dwjj, Bv4_093310_sifs, Bv7_159020_afew, Bv8_185790_mjow, Bv5_121060_wnjc, Bv5_120710_izip, Bv7_167460_ztdj, Bv9_217221z3316, Bv6_134000_cdca, Bv2_028710_xwtz, Bv8_183810_zcfp, Bv6_150680_zizo, Bv_016970_ccqs, Bv7_164011z2395, Bv9_214200_rtru, Bv3_068090_nzrr, Bv6_129830_cgqe, Bv6_141360_mzxu, Bv1_021880_jeoj,
Bv3_052550_nuer, Bv5_102750_cmhg, Bv4_092540_frad, Bv_039041z6683, Bv5_098570_qese, Bv4_094870_jujt, Bv5_124011z1687, Bv8_190970_grny, Bv_033841z4580, Bv3_050750_inhj, Bv4_071410_jrds, Bv_030381z3532, Bv6_128870_rhsw, Bv7_157640_stra, Bv2_044720_cgkg, Bv4_082261z985, Bv5_107661z1399, Bv_011791z361, Bv7_159621z2287, Bv3_049500_swjs, Bv9_216470_enpi, Bv6_151620_dnhd, Bv_013420_shis, Bv2_030780_kcxa, Bv3_053830_xwqx,
Bv_041801z8149, Bv5_126100_ryfn, Bv4_078620_rija, Bv4_080160_jucw, Bv_037991z6213, Bv_007210_orig, Bv6_153810_mtwr, Bv_041021z7679, Bv3_056660_zdfx, Bv1_017950_nniq, Bv1_016640_jpjp, Bv2_031770_mita, Bv2_044290_czcx, Bv2_034340_zane, Bv8_195070_juou, Bv4_081501z976, Bv7_180740_skhs, Bv4_086840_rres, Bv8_186260_zefw, Bv_042331z8603, Bv_033151z4323, Bv3_053630_jhrd, Bv7_173670_ugqo, Bv4_091800_ocod, Bv4_081300_apqo,
Bv3_068880_jyrz, Bv3_050840_cfum, Bv9_209610_zafa, Bv4_083550_nnme, Bv8_192881z2924, Bv7_167860_tkru, Bv_005240_zzjk, Bv2_044190_yjkg, Bv_030981z3691, Bv4_077860_jqdf, Bv1_005700_swxz, Bv6_144110_stsq, Bv_043071z9265, Bv5_125251z1734, Bv4_095690_giwn, Bv_038001z6219, Bv3_058590_tmnh, Bv_038441z6447, Bv_034241z4720, Bv_006960_afpn, Bv5_103510_qqcc, Bv4_079910_ctqi, Bv5_117820_nzej, Bv_012490_hrfm, Bv8_186961z2752,
Bv4_085320_mnkx, Bv_014210_ycea, Bv4_086881z1094, Bv6_148500_cagy, Bv7_177160_cpmi, Bv5_116210_auzg, Bv_031231z3755, Bv_003590_sgwg, Bv5_101310_xehr, Bv_039400_wfyj, Bv6_139040_psxp, Bv9_211270_fxis, Bv6_134040_uaxm, Bv_016331z583, Bv6_146100_wdro, Bv1_021420_nhrm, Bv8_200930_didu, Bv2_025540_otig, Bv1_005000_xqfu, Bv9_215130_panr, Bv9_218170_dnax, Bv4_086881z1096, Bv4_089310_kcsr, Bv5_126460_fsuf, Bv6_127750_mknh,
Bv8_188121z2823, Bv2_037040_ecax, Bv5_108140_tjch, Bv5_122590_iwym, Bv5_116480_apqn, Bv5_116620_egnq, Bv6_142771z1985, Bv_013571z426, Bv8_192730_acrr, Bv1_001820_ifrq, Bv1_013630_pcat, Bv7_180700_emck, Bv9_210300_mfjt, Bv5_114690_tgds, Bv6_149480_yqqc, Bv4_081600_apqy, Bv_032161z3990, Bv7_157180_ucdz, Bv6_149340_qthm, Bv_008910_wzyc, Bv_025111z2259, Bv6_148040_jcpx, Bv2_026070_ahji, Bv7_169080_scmp, Bv_042071z8394,
Bv9_224890_qmqh, Bv_031841z3917, Bv7_156770_rgsj, Bv5_111840_kmcr, Bv6_151690_pgae, Bv7_179290_kcrj, Bv3_068911z865, Bv5_115491z1637, Bv5_105520_niuu, Bv_003541z111, Bv_007751z247, Bv_040971z7660, Bv9_213930_dqzh, Bv_039131z6736, Bv4_077870_jeha, Bv9_209770_tdda, Bv9_224160_zfsf, Bv5_114310_fqgf, Bv1_001260_iquc, Bv6_140220_phyf, Bv5_107260_anui, Bv_008671z267, Bv7_171130_aeas, Bv5_098030_aoom, Bv1_023230_iafp,
Bv7_175820_rsco, Bv7_167091z2538, Bv5_119180_rhek, Bv3_070590_tppt, Bv_016100_jutg, Bv6_145850_tosf, Bv1_019310_inyc, Bv2_047721z673, Bv5_101670_xpru, Bv1_002530_kaif, Bv2_028260_nxuk
